PpGpp biosynthesis in Viridibacillus arvi

Class: Purine metabolism. Proteins placed by automatic annotation (unreviewed entries).

Sub-pathway: ppGpp from GTP
Step 1 of 2: GTP diphosphokinase (EC 2.7.6.5). Genes: AMD00_07790 (A0A0M0LMJ2)
  GTP + ATP = guanosine 3'-diphosphate 5'-triphosphate + AMP [RHEA:22088]

Not placed at a step:
Other members. Genes: AMD00_14455 (A0A0M0LES3), AMD00_01690 (A0A0M0LJS1), AMD00_04320 (A0A0M0LLT9)
